Organism: Amphritea atlantica JCM 14776, genome GCF_024347255.1 (Gammaproteobacteria); 15 of 16 orthologous groups of one pathway present.

- GltA, Citrate synthase (COG0372; EC 2.3.3.16): OCU43_RS09540 (WP_091358049.1, 426 aa), OCU43_RS10520 (WP_091358528.1, 376 aa)
- AcnA, Aconitase A (COG1048; EC 4.2.1.3): OCU43_RS10525 (WP_091358531.1, 869 aa), OCU43_RS11965 (WP_091355380.1, 905 aa)
- AcnB, Aconitase B (COG1049; EC 4.2.1.3): OCU43_RS11955 (WP_091355376.1, 864 aa), OCU43_RS11960 (WP_091355378.1, 931 aa)
- Icd, Isocitrate dehydrogenase (COG0538; EC 1.1.1.42): OCU43_RS10680 (WP_091359144.1, 417 aa)
- IcdM, Isocitrate dehydrogenase (COG2838; EC 1.1.1.42): OCU43_RS10375 (WP_091358457.1, 742 aa)
- LeuB, Isocitrate dehydrogenase (COG0473; EC 1.1.1.42): OCU43_RS08360 (WP_091353355.1, 353 aa), OCU43_RS12155 (WP_091355458.1, 360 aa)
- SucA, 2-oxoglutarate dehydrogenase complex, dehydrogenase (E1) component (COG0567; EC 1.2.4.2): OCU43_RS09565 (WP_091358061.1, 943 aa)
- SucD, Succinyl-CoA synthetase, alpha subunit (COG0074; EC 6.2.1.5): OCU43_RS09585 (WP_091358072.1, 291 aa)
- SucC, Succinyl-CoA synthetase, beta subunit (COG0045; EC 6.2.1.5): OCU43_RS09580 (WP_091358069.1, 388 aa)
- SdhA, Succinate dehydrogenase, flavoprotein subunit (COG1053; EC 1.3.5.1): OCU43_RS01905 (WP_091355080.1, 464 aa), OCU43_RS09555 (WP_091358057.1, 591 aa)
- SdhB/FrdB, Succinate dehydrogenase, Fe-S protein subunit (COG0479; EC 1.3.5.1): OCU43_RS09560 (WP_091358059.1, 234 aa)
- TtdA, Fumarate hydratase class I, N-terminal domain (COG1951; EC 4.2.1.2): OCU43_RS18050 (WP_091357579.1, 501 aa)
- FumA, Fumarate hydratase class I, C-terminal domain (COG1838; EC 4.2.1.2): OCU43_RS18050 (WP_091357579.1, 501 aa)
- FumC, Fumarase hydratase, class II (COG0114; EC 4.2.1.2): OCU43_RS01775 (WP_217647395.1, 522 aa)
- Mdh, Malate dehydrogenase (COG0039; EC 1.1.1.37): OCU43_RS11225 (WP_091358902.1, 366 aa)
Not found in this genome: AllD (COG2055)

Pathway or system: TCA cycle.
